Isopentenyl diphosphate biosynthesis via DXP pathway in Desulforamulus profundi

Class: Isoprenoid biosynthesis. Proteins placed by automatic annotation (unreviewed entries).

Sub-pathway: isopentenyl diphosphate from 1-deoxy-D-xylulose 5-phosphate
Step 1 of 6: 1-deoxy-D-xylulose-5-phosphate reductoisomerase (EC 1.1.1.267). Genes: dxr (P378_06395, A0A2C6MHN0)
  2-C-methyl-D-erythritol 4-phosphate + NADP(+) = 1-deoxy-D-xylulose 5-phosphate + NADPH + H(+) [RHEA:13717]
Step 3 of 6: 4-(cytidine 5'-diphospho)-2-C-methyl-D-erythritol kinase (EC 2.7.1.148). Genes: ispE (P378_11220, A0A2C6MEK7)
  4-CDP-2-C-methyl-D-erythritol + ATP = 4-CDP-2-C-methyl-D-erythritol 2-phosphate + ADP + H(+) [RHEA:18437]
Step 5 of 6: (E)-4-hydroxy-3-methylbut-2-enyl-diphosphate synthase (flavodoxin) (EC 1.17.7.3). Genes: ispG (P378_06375, A0A2C6MGS4)
  (2E)-4-hydroxy-3-methylbut-2-enyl diphosphate + oxidized [flavodoxin] + H2O + 2 H(+) = 2-C-methyl-D-erythritol 2,4-cyclic diphosphate + reduced [flavodoxin] [RHEA:43604]
Step 6 of 6: 4-hydroxy-3-methylbut-2-enyl diphosphate reductase (EC 1.17.7.4). Genes: ispH (P378_16005, A0A2C6MDK4)
  isopentenyl diphosphate + 2 oxidized [2Fe-2S]-[ferredoxin] + H2O = (2E)-4-hydroxy-3-methylbut-2-enyl diphosphate + 2 reduced [2Fe-2S]-[ferredoxin] + 2 H(+) [RHEA:24488]
  dimethylallyl diphosphate + 2 oxidized [2Fe-2S]-[ferredoxin] + H2O = (2E)-4-hydroxy-3-methylbut-2-enyl diphosphate + 2 reduced [2Fe-2S]-[ferredoxin] + 2 H(+) [RHEA:24825]
